Gluconeogenesis in Edaphosphingomonas fennica

Class: Carbohydrate biosynthesis. Proteins placed by automatic annotation (unreviewed entries).

Member: glucose-6-phosphate isomerase (EC 5.3.1.9). Genes: pgi (CV103_13790, A0A2T4HUE8)
  alpha-D-glucose 6-phosphate = beta-D-fructose 6-phosphate [RHEA:11816]
Member: triose-phosphate isomerase (EC 5.3.1.1). Genes: tpiA (CV103_04285, A0A2T4I6R6)
  D-glyceraldehyde 3-phosphate = dihydroxyacetone phosphate [RHEA:18585]
Member: phosphoenolpyruvate carboxykinase (ATP) (EC 4.1.1.49). Genes: pckA (CV103_07025, A0A2T4I500), pckA (CV103_04085, A0A2T4I6J2)
  oxaloacetate + ATP = phosphoenolpyruvate + ADP + CO2 [RHEA:18617]
